Phocaeicola vulgatus mpk

Carbohydrate-active enzymes of this genome, by CAZy family (locus or protein name [GenBank protein]).
Taxonomy ID: 821
Lineage: cellular organisms; Bacteria; Pseudomonadati; FCB group; Bacteroidota/Chlorobiota group; Bacteroidota; Bacteroidia; Bacteroidales; Bacteroidaceae; Phocaeicola
Glycoside Hydrolases (GH) in 207 proteins; GlycosylTransferases (GT) in 93 proteins; Polysaccharide Lyases (PL) in 13 proteins; Carbohydrate Esterases (CE) in 20 proteins; Carbohydrate-Binding Modules (CBM) in 24 proteins

GH2
  BvMPK_4149 (fragment) [ALK86699.1]
  BvMPK_3654 [ALK86215.1]
  BvMPK_2384 (fragment) [ALK84981.1]
  BvMPK_4048 [ALK86600.1]
  BvMPK_0272 [ALK82911.1]
  BvMPK_3884 [ALK86442.1]
  BvMPK_0246 (fragment) [ALK82885.1]
  BvMPK_2385 [ALK84982.1]
  BvMPK_3867 [ALK86425.1]
  BvMPK_1630 [ALK84235.1]
  BvMPK_0249 [ALK82888.1]
  BvMPK_1783 [ALK84386.1]
  BvMPK_0706 (fragment) [ALK83324.1]
  BvMPK_3659 [ALK86220.1]
  BvMPK_0049 [ALK82691.1]
  BvMPK_0245 (fragment) [ALK82884.1]
  BvMPK_3362 [ALK85927.1]
  BvMPK_0504 (fragment) [ALK83132.1]
  BvMPK_4284 [ALK86826.1]
  BvMPK_0707 (fragment) [ALK83325.1]
  BvMPK_2548 (fragment) [ALK85140.1]
  BvMPK_4147 [ALK86697.1]
GH3
  BvMPK_3842 [ALK86400.1]
  BvMPK_0901 [ALK83519.1]
  BvMPK_0502 [ALK83130.1]
GH10
  BvMPK_3748 (fragment) [ALK86308.1]
GH13
  BvMPK_3512 [ALK86074.1]
  BvMPK_1608 [ALK84213.1]
GH13+CBM58+GH13
  BvMPK_1614 [ALK84219.1]
GH15
  BvMPK_2896 [ALK85480.1]
GH16
  BvMPK_3751 [ALK86311.1]
  BvMPK_4245 [ALK86787.1]
  BvMPK_2033 [ALK84635.1]
GH18
  BvMPK_1035 (fragment) [ALK83652.1]
GH20
  BvMPK_3950 (fragment) [ALK86502.1]
  BvMPK_3658 [ALK86219.1]
  BvMPK_1803 (fragment) [ALK84405.1]
  BvMPK_4148 [ALK86698.1]
  BvMPK_2883 [ALK85467.1]
  BvMPK_4285 [ALK86827.1]
  BvMPK_3656 [ALK86217.1]
  BvMPK_3662 [ALK86223.1]
  BvMPK_0941 [ALK83558.1]
  BvMPK_3796 [ALK86356.1]
GH23
  BvMPK_0047 [ALK82689.1]
  BvMPK_1986 [ALK84588.1]
GH23+CBM50
  BvMPK_1132 [ALK83748.1]
GH24
  BvMPK_0075 [ALK82717.1]
  BvMPK_0309 [ALK82948.1]
  BvMPK_1840 [ALK84442.1]
  BvMPK_0169 [ALK82809.1]
GH25
  BvMPK_1915 [ALK84517.1]
GH27
  BvMPK_0873 [ALK83491.1]
GH27+CBM35
  BvMPK_0140 [ALK82782.1]
GH28
  BvMPK_0293 [ALK82932.1]
  BvMPK_3849 [ALK86407.1]
  BvMPK_2427 [ALK85022.1]
  BvMPK_0613 [ALK83234.1]
  BvMPK_3888 [ALK86446.1]
  BvMPK_0271 [ALK82910.1]
  BvMPK_2411 (fragment) [ALK85006.1]
  BvMPK_1216 [ALK83830.1]
  BvMPK_0273 [ALK82912.1]
  BvMPK_3886 (fragment) [ALK86444.1]
GH29
  BvMPK_3826 [ALK86386.1]
  BvMPK_3921 [ALK86478.1]
  BvMPK_0295 [ALK82934.1]
  BvMPK_3569 [ALK86130.1]
  BvMPK_0991 [ALK83608.1]
  BvMPK_0757 [ALK83375.1]
  BvMPK_4283 [ALK86825.1]
GH30
  BvMPK_2108 [ALK84708.1]
  BvMPK_0621 [ALK83242.1]
  BvMPK_0622 [ALK83243.1]
  BvMPK_0027 (fragment) [ALK82669.1]
GH31
  BvMPK_2570 [ALK85162.1]
  BvMPK_4233 [ALK86775.1]
  BvMPK_0218 (fragment) [ALK82857.1]
  BvMPK_3915 [ALK86472.1]
GH31+GH2
  BvMPK_0219 (fragment) [ALK82858.1]
GH32
  BvMPK_0385 [ALK83019.1]
GH35+CBM32
  BvMPK_4238 [ALK86780.1]
GH36
  BvMPK_0758 (fragment) [ALK83376.1]
  BvMPK_0509 [ALK83137.1]
  BvMPK_0499 [ALK83127.1]
GH42
  BvMPK_3882 [ALK86440.1]
GH43
  BvMPK_1776 [ALK84379.1]
  BvMPK_4243 [ALK86785.1]
  BvMPK_0839 [ALK83457.1]
  BvMPK_0267 [ALK82906.1]
  BvMPK_3747 [ALK86307.1]
  BvMPK_0720 [ALK83338.1]
  BvMPK_1777 [ALK84380.1]
  BvMPK_4244 [ALK86786.1]
  BvMPK_1778 [ALK84381.1]
  BvMPK_0236 [ALK82875.1]
  BvMPK_3746 (fragment) [ALK86306.1]
  BvMPK_0713 [ALK83331.1]
GH43+CBM6+CBM48+CEnc
  BvMPK_3734 [ALK86294.1]
GH43+CBM91
  BvMPK_1214 [ALK83828.1]
  BvMPK_0268 (fragment) [ALK82907.1]
  BvMPK_3733 [ALK86293.1]
  BvMPK_0222 [ALK82861.1]
GH43+GH43
  BvMPK_4240 [ALK86782.1]
GH43+GH43+CBMnc
  BvMPK_3883 (fragment) [ALK86441.1]
GH51
  BvMPK_3571 [ALK86132.1]
  BvMPK_4239 [ALK86781.1]
  BvMPK_0712 [ALK83330.1]
GH53
  BvMPK_1615 (fragment) [ALK84220.1]
GH57
  BvMPK_2475 [ALK85070.1]
GH63
  BvMPK_4049 (fragment) [ALK86601.1]
  BvMPK_4050 (fragment) [ALK86602.1]
  BvMPK_1631 [ALK84236.1]
GH67
  BvMPK_3731 [ALK86291.1]
GH73+CBM50+CBM50
  BvMPK_1961 [ALK84563.1]
GH78
  BvMPK_2337 [ALK84934.1]
  BvMPK_2426 (fragment) [ALK85021.1]
  BvMPK_0248 [ALK82887.1]
  BvMPK_3877 [ALK86435.1]
GH78+GH33
  BvMPK_2334 [ALK84931.1]
GH84
  BvMPK_1310 [ALK83919.1]
GH88
  BvMPK_0291 [ALK82930.1]
  BvMPK_3833 (fragment) [ALK86393.1]
  BvMPK_0244 [ALK82883.1]
GH89
  BvMPK_1079 (fragment) [ALK83696.1]
  BvMPK_1080 (fragment) [ALK83697.1]
  BvMPK_0606 [ALK83227.1]
GH92
  BvMPK_0062 (fragment) [ALK82704.1]
  BvMPK_0614 [ALK83235.1]
  BvMPK_4326 (fragment) [ALK86868.1]
  BvMPK_0060 (fragment) [ALK82702.1]
  BvMPK_0516 (fragment) [ALK83144.1]
  BvMPK_4306 (fragment) [ALK86848.1]
  BvMPK_4325 (fragment) [ALK86867.1]
  BvMPK_0517 (fragment) [ALK83145.1]
  BvMPK_0611 (fragment) [ALK83232.1]
  BvMPK_0061 (fragment) [ALK82703.1]
  BvMPK_3952 (fragment) [ALK86504.1]
  BvMPK_3655 [ALK86216.1]
  BvMPK_0612 (fragment) [ALK83233.1]
  BvMPK_0065 [ALK82707.1]
GH92+GH20
  BvMPK_3951 (fragment) [ALK86503.1]
GH95
  BvMPK_1029 [ALK83646.1]
  BvMPK_2621 (fragment) [ALK85212.1]
  BvMPK_2331 (fragment) [ALK84928.1]
  BvMPK_0515 [ALK83143.1]
  BvMPK_2620 (fragment) [ALK85211.1]
GH97
  BvMPK_0056 [ALK82698.1]
  BvMPK_0840 [ALK83458.1]
  BvMPK_1609 [ALK84214.1]
  BvMPK_3916 [ALK86473.1]
  BvMPK_0716 (fragment) [ALK83334.1]
  BvMPK_0512 (fragment) [ALK83140.1]
GH105
  BvMPK_2332 [ALK84929.1]
  BvMPK_0241 [ALK82880.1]
  BvMPK_1092 [ALK83709.1]
  BvMPK_3881 [ALK86439.1]
  BvMPK_3847 [ALK86405.1]
  BvMPK_1684 [ALK84289.1]
  BvMPK_0229 [ALK82868.1]
GH105+GH154
  BvMPK_4253 (fragment) [ALK86795.1]
GH106
  BvMPK_2387 [ALK84984.1]
  BvMPK_3889 [ALK86447.1]
  BvMPK_3868 [ALK86426.1]
  BvMPK_3879 (fragment) [ALK86437.1]
GH106+GH28
  BvMPK_3880 (fragment) [ALK86438.1]
GH109
  BvMPK_4091 [ALK86643.1]
  BvMPK_0053 [ALK82695.1]
  BvMPK_1281 [ALK83890.1]
GH110
  BvMPK_1911 [ALK84513.1]
GH115
  BvMPK_3850 [ALK86408.1]
  BvMPK_4266 [ALK86808.1]
  BvMPK_3732 (fragment) [ALK86292.1]
GH123
  BvMPK_1815 [ALK84417.1]
GH127
  BvMPK_0869 [ALK83487.1]
  BvMPK_2335 [ALK84932.1]
  BvMPK_0838 [ALK83456.1]
GH130
  BvMPK_0023 [ALK82665.1]
  BvMPK_0054 [ALK82696.1]
GH133
  BvMPK_2473 [ALK85068.1]
GH136
  BvMPK_0042 [ALK82684.1]
GH137+GH2+CBM57+CBM97
  BvMPK_2377 [ALK84974.1]
GH138
  BvMPK_2374 (fragment) [ALK84971.1]
  BvMPK_2373 (fragment) [ALK84970.1]
GH139
  BvMPK_2389 [ALK84986.1]
GH140
  BvMPK_2333 [ALK84930.1]
  BvMPK_0235 [ALK82874.1]
GH141
  BvMPK_2571 [ALK85163.1]
  BvMPK_2336 [ALK84933.1]
GH142
  BvMPK_2425 (fragment) [ALK85020.1]
GH143+GH142
  BvMPK_2424 (fragment) [ALK85019.1]
GH146
  BvMPK_4232 [ALK86774.1]
GH154
  BvMPK_0243 [ALK82882.1]
GH165
  BvMPK_1271 [ALK83880.1]
GH171
  BvMPK_3671 [ALK86231.1]
GH182
  BvMPK_1775 [ALK84378.1]
GT2
  BvMPK_3493 (fragment) [ALK86055.1]
  BvMPK_2281 [ALK84881.1]
  BvMPK_3484 [ALK86046.1]
  BvMPK_4272 (fragment) [ALK86814.1]
  BvMPK_4271 (fragment) [ALK86813.1]
  BvMPK_3015 [ALK85596.1]
  BvMPK_3481 [ALK86043.1]
  BvMPK_3501 [ALK86063.1]
  BvMPK_2322 [ALK84920.1]
  BvMPK_1740 [ALK84344.1]
  BvMPK_2343 (fragment) [ALK84940.1]
  BvMPK_0786 [ALK83404.1]
  BvMPK_3480 [ALK86042.1]
  BvMPK_3716 [ALK86276.1]
  BvMPK_3495 (fragment) [ALK86057.1]
  BvMPK_3446 [ALK86008.1]
  BvMPK_0788 [ALK83406.1]
  BvMPK_0783 (fragment) [ALK83401.1]
  BvMPK_1888 (fragment) [ALK84490.1]
  BvMPK_0740 (fragment) [ALK83358.1]
  BvMPK_3486 (fragment) [ALK86048.1]
  BvMPK_3548 [ALK86109.1]
  BvMPK_2031 (fragment) [ALK84633.1]
  BvMPK_3479 (fragment) [ALK86041.1]
  BvMPK_3485 (fragment) [ALK86047.1]
  BvMPK_0778 [ALK83396.1]
  BvMPK_3018 [ALK85599.1]
  BvMPK_0673 (fragment) [ALK83292.1]
  BvMPK_3503 (fragment) [ALK86065.1]
  BvMPK_2342 [ALK84939.1]
  BvMPK_2588 [ALK85180.1]
  BvMPK_3492 (fragment) [ALK86054.1]
  BvMPK_2591 [ALK85183.1]
GT3
  BvMPK_3112 (fragment) [ALK85687.1]
GT4
  BvMPK_0781 (fragment) [ALK83399.1]
  BvMPK_2589 [ALK85181.1]
  BvMPK_0672 [ALK83291.1]
  BvMPK_1892 (fragment) [ALK84494.1]
  BvMPK_3057 (fragment) [ALK85638.1]
  BvMPK_1984 (fragment) [ALK84586.1]
  BvMPK_2345 (fragment) [ALK84942.1]
  BvMPK_2474 [ALK85069.1]
  BvMPK_0671 (fragment) [ALK83290.1]
  BvMPK_3012 [ALK85593.1]
  BvMPK_3042 [ALK85623.1]
  BvMPK_3497 [ALK86059.1]
  BvMPK_2032 [ALK84634.1]
  BvMPK_2347 [ALK84944.1]
  BvMPK_1979 (fragment) [ALK84581.1]
  BvMPK_3502 [ALK86064.1]
  BvMPK_3547 [ALK86108.1]
  BvMPK_1982 [ALK84584.1]
  BvMPK_3491 (fragment) [ALK86053.1]
  BvMPK_3442 (fragment) [ALK86004.1]
  BvMPK_3046 [ALK85627.1]
  BvMPK_3496 [ALK86058.1]
  BvMPK_3055 [ALK85636.1]
  BvMPK_3499 (fragment) [ALK86061.1]
  BvMPK_2348 (fragment) [ALK84945.1]
  BvMPK_3439 [ALK86001.1]
  BvMPK_1981 (fragment) [ALK84583.1]
  BvMPK_3014 [ALK85595.1]
GT5
  BvMPK_2535 (fragment) [ALK85127.1]
GT11
  BvMPK_3017 [ALK85598.1]
  BvMPK_2845 [ALK85429.1]
  BvMPK_3440 (fragment) [ALK86002.1]
GT14
  BvMPK_0780 [ALK83398.1]
GT19
  BvMPK_1137 [ALK83753.1]
GT20
  BvMPK_2897 [ALK85481.1]
GT23
  BvMPK_3488 (fragment) [ALK86050.1]
GT26
  BvMPK_3011 [ALK85592.1]
  BvMPK_3438 (fragment) [ALK86000.1]
  BvMPK_2036 (fragment) [ALK84638.1]
  BvMPK_1895 (fragment) [ALK84497.1]
GT28
  BvMPK_1586 [ALK84192.1]
GT30
  BvMPK_1465 [ALK84072.1]
GT35
  BvMPK_2267 (fragment) [ALK84867.1]
  BvMPK_3111 [ALK85686.1]
GT51
  BvMPK_2979 (fragment) [ALK85560.1]
  BvMPK_2988 [ALK85569.1]
GT111
  BvMPK_2592 [ALK85184.1]
  BvMPK_3483 (fragment) [ALK86045.1]
GT119
  BvMPK_0200 [ALK82839.1]
  BvMPK_1585 [ALK84191.1]
GT122
  BvMPK_2590 [ALK85182.1]
  BvMPK_3550 [ALK86111.1]
GTnc
  BvMPK_0785 [ALK83403.1]
  BvMPK_2631 (fragment) [ALK85222.1]
  BvMPK_0670 [ALK83289.1]
  BvMPK_0779 [ALK83397.1]
  BvMPK_3377 [ALK85939.1]
  BvMPK_3487 (fragment) [ALK86049.1]
  BvMPK_0773 (fragment) [ALK83391.1]
PL1
  BvMPK_2555 [ALK85147.1]
  BvMPK_2553 [ALK85145.1]
PL10
  BvMPK_3853 (fragment) [ALK86411.1]
  BvMPK_0214 [ALK82853.1]
PL10+CE8
  BvMPK_0830 [ALK83448.1]
PL11
  BvMPK_3878 (fragment) [ALK86436.1]
  BvMPK_3866 (fragment) [ALK86424.1]
  BvMPK_3865 (fragment) [ALK86423.1]
  BvMPK_3848 [ALK86406.1]
PL26
  BvMPK_3863 [ALK86421.1]
PL27
  BvMPK_2075 [ALK84676.1]
PL29
  BvMPK_1885 (fragment) [ALK84487.1]
PL42
  BvMPK_4254 [ALK86796.1]
CE4
  BvMPK_0735 [ALK83353.1]
  BvMPK_0819 [ALK83437.1]
CE7
  BvMPK_1648 [ALK84253.1]
CE8
  BvMPK_0228 [ALK82867.1]
CE9
  BvMPK_3763 [ALK86323.1]
  BvMPK_3653 [ALK86214.1]
CE11
  BvMPK_3822 [ALK86382.1]
CE12
  BvMPK_1264 (fragment) [ALK83873.1]
  BvMPK_3885 [ALK86443.1]
CE12+CE12
  BvMPK_3864 [ALK86422.1]
CE12+CE8
  BvMPK_0212 [ALK82851.1]
CE19
  BvMPK_2428 [ALK85023.1]
CE20
  BvMPK_0501 [ALK83129.1]
  BvMPK_2388 [ALK84985.1]
  BvMPK_3660 [ALK86221.1]
  BvMPK_3354 [ALK85924.1]
  BvMPK_3730 [ALK86290.1]
CBM20+GH77
  BvMPK_1600 [ALK84205.1]
CBM32
  BvMPK_0503 [ALK83131.1]
CBM48+GH13
  BvMPK_2961 (fragment) [ALK85542.1]
  BvMPK_2714 [ALK85304.1]
CBM50
  BvMPK_4215 [ALK86757.1]
CBM50+CBM50+CBM50
  BvMPK_2728 [ALK85318.1]
CBM91
  BvMPK_3745 [ALK86305.1]
CBM93+GH33
  BvMPK_3663 [ALK86224.1]
CBMnc
  BvMPK_4246 [ALK86788.1]
  BvMPK_3568 [ALK86129.1]